DUMP biosynthesis in Halostagnicola larsenii XH-48

Class: Pyrimidine metabolism. Proteins placed by automatic annotation (unreviewed entries).

Sub-pathway: dUMP from dCTP (dUTP route)
Step 1 of 2: dCTP deaminase (EC 3.5.4.13). Genes: dcd (HALLA_10230, W0JKA4)
  dCTP + H2O + H(+) = dUTP + NH4(+) [RHEA:22680]
